Organism: Streptomyces monashensis. Proteins placed by automatic annotation (unreviewed entries).

Sub-pathway: (S)-ureidoglycolate from allantoate (aminidohydrolase route)
Step 1 of 1: allantoicase (EC 3.5.3.4). Genes: alc (BIV23_32320, A0A1S2PRP3)
  allantoate + H2O = (S)-ureidoglycolate + urea [RHEA:11016]

Pathway: (S)-allantoin degradation (nitrogen metabolism) in Streptomyces monashensis.
